Pathway: Carbon fixation in photosynthetic organisms - Streptococcus iniae ISNO
KEGG pathway sio00710
Organism: Streptococcus iniae ISNO (Prokaryotes > Bacteria > Bacilli > Streptococcus)
Projected from a reference pathway through KEGG orthologs, so not all of it need apply to this organism.
Class: Metabolism > Energy metabolism

[Reductive pentose phosphate cycle (Calvin cycle) (module M00165, partly present)]
1. CO2 + D-Ribulose 1,5-bisphosphate => 3-Phospho-D-glycerate. Reaction R00024. No gene is listed for this step.
2. 3-Phospho-D-glycerate => 3-Phospho-D-glyceroyl phosphate. ATP + 3-Phospho-D-glycerate <=> ADP + 3-Phospho-D-glyceroyl phosphate (R01512, EC 2.7.2.3). Catalysed by phosphoglycerate kinase: DW64_08980.
3. 3-Phospho-D-glyceroyl phosphate => D-Glyceraldehyde 3-phosphate. D-Glyceraldehyde 3-phosphate + Orthophosphate + NAD+ <=> 3-Phospho-D-glyceroyl phosphate + NADH + H+ (R01061, EC 1.2.1.12). Catalysed by glyceraldehyde 3-phosphate dehydrogenase (phosphorylating): DW64_08995.
4. D-Glyceraldehyde 3-phosphate <=> Glycerone phosphate (R01015, EC 5.3.1.1). Catalysed by triosephosphate isomerase (TIM): DW64_06200.
5. D-Glyceraldehyde 3-phosphate + Glycerone phosphate => D-Fructose 1,6-bisphosphate. D-Fructose 1,6-bisphosphate <=> Glycerone phosphate + D-Glyceraldehyde 3-phosphate (R01068, EC 4.1.2.13). Catalysed by fructose-bisphosphate aldolase, class II: DW64_01965.
6. D-Fructose 1,6-bisphosphate => D-Fructose 6-phosphate. D-Fructose 1,6-bisphosphate + H2O <=> D-Fructose 6-phosphate + Orthophosphate (R00762, EC 3.1.3.11). Catalysed by fructose-1,6-bisphosphatase III: DW64_06150.
7. D-Fructose 6-phosphate + D-Glyceraldehyde 3-phosphate <=> D-Erythrose 4-phosphate + D-Xylulose 5-phosphate (R01067, EC 2.2.1.1). Catalysed by transketolase: DW64_07895, DW64_09795, DW64_09800.
8. D-Erythrose 4-phosphate + Glycerone phosphate => Sedoheptulose 1,7-bisphosphate. Sedoheptulose 1,7-bisphosphate <=> Glycerone phosphate + D-Erythrose 4-phosphate (R01829, EC 4.1.2.13). Catalysed by fructose-bisphosphate aldolase, class II: DW64_01965.
9. From the product of step 7: D-Erythrose 4-phosphate + D-Fructose 6-phosphate => Sedoheptulose 7-phosphate + D-Glyceraldehyde 3-phosphate. Sedoheptulose 7-phosphate + D-Glyceraldehyde 3-phosphate <=> D-Erythrose 4-phosphate + D-Fructose 6-phosphate (R08575, EC 2.2.1.2). Catalysed by transaldolase: DW64_00925, DW64_07900.
10. From the product of step 8: Sedoheptulose 1,7-bisphosphate => Sedoheptulose 7-phosphate. Reaction R01845. No gene is listed for this step.
11. Sedoheptulose 7-phosphate + D-Glyceraldehyde 3-phosphate <=> D-Ribose 5-phosphate + D-Xylulose 5-phosphate (R01641, EC 2.2.1.1). Catalysed by transketolase: DW64_07895, DW64_09795, DW64_09800.
12. D-Ribose 5-phosphate <=> D-Ribulose 5-phosphate (R01056, EC 5.3.1.6). Catalysed by ribose 5-phosphate isomerase A: DW64_03970.
13. From the product of step 11: D-Xylulose 5-phosphate => D-Ribulose 5-phosphate. D-Ribulose 5-phosphate <=> D-Xylulose 5-phosphate (R01529, EC 5.1.3.1). Catalysed by ribulose-phosphate 3-epimerase: DW64_09040.
14. D-Ribulose 5-phosphate => D-Ribulose 1,5-bisphosphate. Reaction R01523. No gene is listed for this step.

[C4-dicarboxylic acid cycle, phosphoenolpyruvate carboxykinase type (module M00170, partly present)]
1. Phosphoenolpyruvate => Oxaloacetate. Orthophosphate + Oxaloacetate <=> H2O + Phosphoenolpyruvate + CO2 (R00345, EC 4.1.1.31). Catalysed by phosphoenolpyruvate carboxylase: DW64_06225.
2. Oxaloacetate <=> L-Aspartate. Reaction R00355. No gene is listed for this step.
3. L-Aspartate <=> Oxaloacetate. Reaction R00355. No gene is listed for this step.
4. Oxaloacetate => Phosphoenolpyruvate. ATP + Oxaloacetate <=> ADP + Phosphoenolpyruvate + CO2 (R00341, EC 4.1.1.49). Catalysed by phosphoenolpyruvate carboxykinase (ATP): DW64_01815.

[Further reactions]
* Pyruvate => Phosphoenolpyruvate. ATP + Pyruvate + Orthophosphate <=> AMP + Phosphoenolpyruvate + Diphosphate (R00206, EC 2.7.9.1). Catalysed by pyruvate, orthophosphate dikinase: DW64_08295.
